Adenosylcobalamin biosynthesis in Hydrogenoanaerobacterium saccharovorans

Class: Cofactor biosynthesis. Proteins placed by automatic annotation (unreviewed entries).

Sub-pathway: sirohydrochlorin from precorrin-2
Step 1 of 1: precorrin-2 dehydrogenase (EC 1.3.1.76). Genes: SAMN05216180_1097 (A0A1H8A6A1)
  precorrin-2 + NAD(+) = sirohydrochlorin + NADH + 2 H(+) [RHEA:15613]

Sub-pathway: cob(II)yrinate a,c-diamide from sirohydrochlorin (anaerobic route)
Step 6 of 10: cobalt-precorrin-5B (C(1))-methyltransferase (EC 2.1.1.195). Genes: cbiD (SAMN05216180_1103, A0A1H8A7D4)
  Co-precorrin-5B + S-adenosyl-L-methionine = Co-precorrin-6A + S-adenosyl-L-homocysteine [RHEA:26285]
Step 10 of 10: cobyrinate a,c-diamide synthase (glutamine-hydrolyzing) (EC 6.3.5.11). Genes: cbiA (SAMN05216180_1091, A0A1H8A3Y2)
  cob(II)yrinate + 2 L-glutamine + 2 ATP + 2 H2O = cob(II)yrinate a,c diamide + 2 L-glutamate + 2 ADP + 2 phosphate + 2 H(+) [RHEA:26289]

Sub-pathway: adenosylcobalamin from cob(II)yrinate a,c-diamide
Step 5 of 7: adenosylcobinamide-phosphate guanylyltransferase (EC 2.7.7.62); adenosylcobinamide kinase (EC 2.7.1.156). Genes: SAMN05216180_1089 (A0A1H8A3M2)
  adenosylcob(III)inamide phosphate + GTP + H(+) = adenosylcob(III)inamide-GDP + diphosphate [RHEA:22712]
  adenosylcob(III)inamide + ATP = adenosylcob(III)inamide phosphate + ADP + H(+) [RHEA:15769]
  adenosylcob(III)inamide + GTP = adenosylcob(III)inamide phosphate + GDP + H(+) [RHEA:15765]
Step 7 of 7: adenosylcobinamide-GDP ribazoletransferase (EC 2.7.8.26). Genes: cobS (SAMN05216180_1088, A0A1H8A377)
  alpha-ribazole + adenosylcob(III)inamide-GDP = adenosylcob(III)alamin + GMP + H(+) [RHEA:16049]
  alpha-ribazole 5'-phosphate + adenosylcob(III)inamide-GDP = adenosylcob(III)alamin 5'-phosphate + GMP + H(+) [RHEA:23560]

Not placed at a step:
Other members. Genes: cobQ (SAMN05216180_1082, A0A1H8A2B6), SAMN05216180_1087 (A0A1H8A2K6), SAMN05216180_1081 (A0A1H8A2S4), SAMN05216180_1092 (A0A1H8A3T0), SAMN05216180_1102 (A0A1H8A418), cbiM (SAMN05216180_1107, A0A1H8A450), SAMN05216180_1098 (A0A1H8A4A0), cobD (SAMN05216180_1085, A0A1H8A5K0), cbiN (SAMN05216180_1106, A0A1H8A6R7)
